AGORA2 Desulfovibrio desulfuricans subsp desulfuricans DSM 642: Tyrosine metabolism
Organism: Desulfovibrio desulfuricans subsp desulfuricans DSM 642
5 reactions and 11 genes.

1. 3, 4-Dihydroxyphenylethyleneglycol:NAD+ Oxidoreductase (34DHOXPEGOX), EC 1.1.1.1
   3,4-Dihydroxymandelaldehyde + proton + Nicotinamide adenine dinucleotide - reduced <-> 3,4-Dihydroxyphenylethyleneglycol + Nicotinamide adenine dinucleotide  (cytosol)
   Genes: g.207114.CDS.2309 or g.207114.CDS.2181

2. 2,4-dihydroxyhept-2-ene-1,7-dioic acid aldolase (DHEDAA), EC 4.1.2.52
   2,4-Dihydroxyhept-2-enedioate -> Pyruvate + Succinic semialdehyde  (cytosol)
   Genes: g.207114.CDS.1149

3. prephenate dehydrogenase (PPND), EC 1.3.1.12
   Nicotinamide adenine dinucleotide + Prephenate -> 3-(4-hydroxyphenyl)pyruvate + Carbon dioxide + Nicotinamide adenine dinucleotide - reduced  (cytosol)
   Genes: g.207114.CDS.875

4. Tyrosine Transaminase (TYRTA), EC 2.6.1.1, 2.6.1.5, 2.6.1.57, 2.6.1.9
   2-Oxoglutarate + L-tyrosine <-> 3-(4-hydroxyphenyl)pyruvate + L-glutamate  (cytosol)
   Genes: (g.207114.CDS.1590 or g.207114.CDS.2925 or g.207114.CDS.2929 or g.207114.CDS.2051 or g.207114.CDS.463 or g.207114.CDS.1831) or g.207114.CDS.1590 or (g.207114.CDS.474 and g.207114.CDS.474)

5. PrephenateNADP+ oxidoreductase(decarboxylating) (PPND2), EC 1.3.1.13
   Nicotinamide adenine dinucleotide phosphate + Prephenate -> 3-(4-hydroxyphenyl)pyruvate + Carbon dioxide + Nicotinamide adenine dinucleotide phosphate - reduced  (cytosol)
   Genes: g.207114.CDS.875

Genes: g.207114.CDS.2309, g.207114.CDS.2181, g.207114.CDS.1149, g.207114.CDS.875, g.207114.CDS.1590, g.207114.CDS.2925, g.207114.CDS.2929, g.207114.CDS.2051, g.207114.CDS.463, g.207114.CDS.1831, g.207114.CDS.474